A KEGG organism pathway
Organism: Desmodus rotundus (common vampire bat) (Eukaryotes > Animals > Mammals > Chiroptera)
Genes are placed on KEGG's reference pathway by orthology. The organism may not use every step.

Interactions and regulation (reference wiring, genes placed by orthology):
* CCL5 group (CCL5, CCL16, 112298833 [CCL8], 112298839 [CCL15_23]) activates 112309814 [CCR1].
* CCL26 group (CCL5, CCL26, CCL27, CCL28, 112298839 [CCL15_23], 112298831 [CCL11], 112304588 [CCL27]) activates 112309751 [CCR3].
* CCL20 activates CCR6.
* CCL1 activates CCR8.
* CXCL1 group (CXCL1, CXCL6, CXCL8, 112320502 [CXCL1_2_3]) activates CXCR1.
* CXCL12 activates CXCR4/ACKR3.
* IL10 activates the complex of IL10RB + IL10RA.
* TNF activates TNFRSF1A and TNFRSF1B.
* LTA activates TNFRSF1A, LTBR, TNFRSF1B and TNFRSF14.
* TNFSF14 activates LTBR and TNFRSF14.
* CCL17/CCL22/CCL5 activates CCR4.
* CXCL6 group (CXCL1, CXCL6, CXCL8, PPBP, 112320502 [CXCL1_2_3]) activates CXCR2.
* IL6 activates IL6R.
* CCL27 group (CCL27, 112298833 [CCL8], 112308943 [CCL2], 112304588 [CCL27]) activates CCR2.
* CCL25 activates CCR9/ACKR4.
* IL2 activates the complex of IL2RG + IL2RB + IL2RA and the complex of IL2RG + IL2RB.
* TNFSF10 activates 112305008 [TNFRSF10A_B]/112317424 [TNFRSF10A_B].
* 112298777 [CCL4] group (CCL5, 112298777 [CCL4], 112316424 [CCL4], 112298833 [CCL8]) activates 112309611 [CCR5].
* CCL27/CCL28/112304588 [CCL27] activates CCR10.
* CXCL9 group (CXCL9, CXCL10, CXCL11, CXCL13, 112319926 [PF4]) activates CXCR3.
* CXCL13 activates CXCR5.
* 112297367 [XCL] activates XCR1.
* IL18/IL37 activates the complex of IL18RAP + IL18R1.
* CCL19/CCL21 activates ACKR4/CCR7.
* CX3CL1 activates CX3CR1.
* IL19/IL20/IL24 activates the complex of IL20RB + IL20RA.
* IL34 activates CSF1R.
* CSF1 activates CSF1R.
* IL20/IL24 activates the complex of IL20RB + IL22RA1.

Genes:
* TNF (112302067): tumor necrosis factor isoform X1 [K03156]
* TNFRSF1A (112321955): tumor necrosis factor receptor superfamily member 1A [K03158]
* LTBR (112321956): lymphotoxin beta receptor TNFR superfamily member 3 [K03159]
* CXCR1 (112307955): C-X-C chemokine receptor type 1 [K04175]
* 112309814: C-C chemokine receptor type 1-like [K04176]
* CCR2 (112309753): LOW QUALITY PROTEIN: C-C chemokine receptor type 2-like [K04177]
* 112309751: C-C chemokine receptor type 3-like [K04178]
* CCR4 (112309995): C-C chemokine receptor type 4 [K04179]
* 112309611: C-C chemokine receptor type 5-like [K04180]
* CCR6 (112297300): C-C chemokine receptor type 6 [K04181]
* CCR7 (112316570): C-C chemokine receptor type 7 [K04182]
* CCR8 (112309517): C-C chemokine receptor type 8 [K04183]
* CCR9 (112309963): C-C chemokine receptor type 9 [K04184]
* CCR10 (112298863): C-C chemokine receptor type 10 [K04185]
* ACKR4 (112309886): atypical chemokine receptor 4 [K04186]
* CXCR3 (112300020): C-X-C chemokine receptor type 3 [K04188]
* CXCR4 (112313099): C-X-C chemokine receptor type 4 [K04189]
* CXCR5 (112314384): C-X-C chemokine receptor type 5 isoform X1 [K04190]
* CX3CR1 (112309905): CX3C chemokine receptor 1 [K04192]
* XCR1 (112309953): XC chemokine receptor 1 [K04193]
* ACKR3 (112307876): C-X-C chemokine receptor type 7 (atypical chemokine receptor 3) [K04304]
* TNFSF10 (112307528): tumor necrosis factor ligand superfamily member 10 [K04721]
* 112305008: tumor necrosis factor receptor superfamily member 10A-like [K04722]
* 112317424: tumor necrosis factor receptor superfamily member 10B-like [K04722]
* CXCR2 (112307954): C-X-C chemokine receptor type 2 [K05050]
* IL6R (112315493): interleukin-6 receptor subunit alpha [K05055]
* IL6ST (112315251): interleukin-6 receptor subunit beta [K05060]
* IL2RA (112321040): LOW QUALITY PROTEIN: interleukin-2 receptor subunit alpha [K05068]
* IL2RB (112321925): interleukin-2 receptor subunit beta [K05069]
* IL2RG (112300079): cytokine receptor common subunit gamma [K05070]
* CSF1R (112319552): macrophage colony-stimulating factor 1 receptor [K05090; EC 2.7.10.1]
* IL10RA (112314321): interleukin-10 receptor subunit alpha [K05134]
* IL10RB (112305545): interleukin-10 receptor subunit beta [K05135]
* IL20RA (112297383): interleukin 20 receptor alpha [K05136]
* IL20RB (112309986): interleukin 20 receptor beta [K05137]
* IL22RA1 (112299002): interleukin 22 receptor alpha 1 [K05138]
* TNFRSF1B (112299573): tumor necrosis factor receptor superfamily member 1B [K05141]
* TNFRSF14 (112299457): tumor necrosis factor receptor superfamily member 14 [K05152]
* IL18R1 (112315214): interleukin-18 receptor 1 isoform X1 [K05173]
* IL18RAP (112315203): interleukin-18 receptor accessory protein [K05174]
* IL6 (112306851): interleukin-6 [K05405]
* 112319926: platelet factor 4 [K05407]
* CXCL9 (112319852): C-X-C motif chemokine 9 [K05416]
* IL2 (112312503): interleukin-2 [K05429]
* IL10 (112315005): interleukin-10 [K05443]
* IL19 (112315930): interleukin 19 [K05444]
* CSF1 (112313968): macrophage colony-stimulating factor 1 [K05453]
* LTA (112302069): lymphotoxin-alpha [K05468]
* TNFSF14 (112312184): tumor necrosis factor ligand superfamily member 14 isoform X1 [K05477]
* IL18 (112314192): interleukin-18 [K05482]
* IL37 (112303130): interleukin 37 [K05485]
* CXCL1 (112319915): growth-regulated alpha protein [K05505]
* 112320502: growth-regulated protein homolog gamma-like [K05505]
* CXCL6 (112321924): C-X-C motif chemokine 5/6 [K05506]
* 112297367: C motif chemokine [K05507]
* CX3CL1 (112296761): C-X3-C motif chemokine 1 [K05508]
* 112298839: C-C motif chemokine 15-like [K05511]
* CCL19 (112304526): C-C motif chemokine 19 [K05512]
* CCL28 (112315258): C-C motif chemokine 28 [K05513]
* CCL1 (112298890): C-C motif chemokine 1 [K05514]
* PPBP (112319944): platelet basic protein [K10029]
* CXCL8 (112321932): interleukin-8 [K10030]
* CXCL12 (112305553): C-X-C motif chemokine 12 [K10031]
* CXCL13 (112320338): C-X-C motif chemokine 13 [K10032]
* CXCL14 (112318145): C-X-C motif chemokine 14 [K10033]
* CCL5 (112298838): C-C motif chemokine 5 [K12499]
* CXCL10 (112319846): C-X-C motif chemokine 10 [K12671]
* CXCL11 (112319827): C-X-C motif chemokine 11 [K12672]
* 112298777: C-C motif chemokine 4-like isoform X1 [K12964]
* 112316424: C-C motif chemokine 4 isoform X1 [K12964]
* CCL25 (112304988): C-C motif chemokine 25 [K13072]
* 112308943: C-C motif chemokine 2-like [K14624]
* CCL20 (112307909): C-C motif chemokine 20 [K14625]
* CCL21 (112304614): C-C motif chemokine 21 [K16062]
* 112298833: C-C motif chemokine 8 [K16596]
* 112298831: C-C motif chemokine 11 [K16597]
* CCL27 (112304579): C-C motif chemokine 27 [K16598]
* 112304588: C-C motif chemokine 27 [K16598]
* CCL17 (112296719): C-C motif chemokine 17 [K21083]
* CCL16 (112298883): C-C motif chemokine 16 [K21093]
* CCL22 (112296720): C-C motif chemokine 22 [K21095]
* CCL26 (112314713): C-C motif chemokine 26 [K21096]
* IL34 (112300644): interleukin 34 [K22633]
* IL20 (112315941): interleukin 20 [K22667]
* IL24 (112315013): interleukin 24 [K22668]

Name of this pathway: Viral protein interaction with cytokine and cytokine receptor - Desmodus rotundus (common vampire bat)
KEGG pathway dro04061
Class: Environmental Information Processing > Signaling molecules and interaction

Viruses have evolved diverse mechanisms to evade detection and destruction by the immune system, including copying and repurposing host cytokine and cytokine receptor genes. Viral cytokines and cytokine receptors, together with a group of structurally unique, soluble, cytokine-binding or cytokine receptor-binding proteins, represent the three major molecular strategies for subversion and modulation of the host cytokine networks mainly in large DNA viruses. Viral cytokines and cytokine receptor homologs, including other binding proteins, may activate or inhibit cytokine signaling and possibly affect different aspects of immunity.
